Organism: Macaca mulatta

Receptors in cell-cell communication lists:
1. NRP1: listed by ConnectomeDB2025; inferred from the human pair; PMID 26053665, 26194913, 9331348, 9883722
2. NRP2: listed by ConnectomeDB2025; inferred from the human pair; PMID 10196546, 9331348
3. PLXNA4: listed by ConnectomeDB2025; inferred from the human pair; PMID 29661844
4. PLXNB1: listed by ConnectomeDB2025; inferred from the human pair; PMID 29348142
5. PLXND1: listed by ConnectomeDB2025; inferred from the human pair; PMID 15239958, 26194913

Ligand: SEMA3C